Organism: Schizosaccharomyces pombe

Inferred computationally, by protein orthology, from the curated human pathway; names of forms and residue numbers follow that pathway's proteins.

Steps:

Reaction 1: YOD1 binds VCP
Equation: YOD1 (otu1) + VCP (cdc48) → YOD1:VCP
Compartment: cytosol
Where:
  YOD1:VCP = complex of YOD1 (otu1), VCP (cdc48)
PMID: 19818707, 24610782

Genes (2): cdc48, otu1

Name of the pathway: Ovarian tumor domain proteases
Reactome R-SPO-5689896

Parent pathway: Deubiquitination

PMID: 20622874, 18270205, 20725033, 19626045, 19211026, 18954305, 17961127, 15258597, 22157957, 23827681, 18164316